Taurine and hypotaurine metabolism in Coccidioides posadasii (strain C735)
Subsystem of Path2Models BMID000000140573, a genome-scale metabolic model of Coccidioides posadasii (strain C735). It holds 7 reactions and 12 genes.
The model assigns no subsystems; reactions are grouped by the KEGG pathway of their KEGG reaction, so a group may be only a fragment of its pathway. Arrows are two-way because the pipeline did not curate directions.

1. L-glutamate:NAD+ oxidoreductase (deaminating) (MNXR32818_i), EC 1.4.1.2, 1.4.1.3, 1.4.1.4
   H2O + NAD(+) + L-glutamate <=> H(+) + NADH(2-) + NH4(+) + 2-oxoglutarate  (intracellular)
   Genes: CPC735_053720 or CPC735_003090 or CPC735_041070

2. L-Alanine:NAD+ oxidoreductase (deaminating) (MNXR621_i), EC 1.4.1.1
   H2O + L-alanine zwitterion + NAD(+) <=> H(+) + NADH(2-) + NH4(+) + pyruvate  (intracellular)
   Genes: CPC735_034570 or CPC735_051340

3. L-Cysteine:oxygen oxidoreductase (MNXR1352_i), EC 1.13.11.20
   H(+) + 3-sulfino-L-alanine <=> dioxygen + L-cysteine zwitterion  (intracellular)
   Genes: CPC735_004350

4. 3-Sulfo-L-alanine carboxy-lyase (taurine-forming) (MNXR3211_i), EC 4.1.1.-, 4.1.1.15, 4.1.1.29
   H(+) + L-cysteate(1-) <=> CO(2) + taurine  (intracellular)
   Genes: CPC735_005140 or CPC735_011710 or CPC735_036160

5. 3-Sulfino-L-alanine carboxy-lyase (MNXR215_i), EC 4.1.1.15, 4.1.1.29
   H(+) + 3-sulfino-L-alanine <=> CO(2) + hypotaurine zwitterion  (intracellular)
   Genes: CPC735_005140 or CPC735_011710 or CPC735_036160

6. (5-L-glutamyl)-peptide:taurine 5-glutamyltransferase (MNXR59275_i), EC 2.3.2.2
   taurine + (5-L-Glutamyl)-peptide <=> a peptide + 5-Glutamyl-taurine  (intracellular)
   Genes: CPC735_024310 or CPC735_045490

7. ATP:acetate phosphotransferase (MNXR390_i), EC 2.7.2.1, 2.7.2.15
   acetyl phosphate(2-) + ADP <=> acetate + ATP  (intracellular)
   Genes: CPC735_005490